Xylan degradation in Micromonospora carbonacea

Class: Glycan degradation. Proteins placed by automatic annotation (unreviewed entries).

Other members. Genes: GA0070563_11745 (A0A1C5ARF9)
